Organism: Chenopodium quinoa
Source: MapMan bin assignment (MapMan store resource 546)

Genes assigned to this bin (15):
aur62001826-ra, aur62002134-ra, aur62004335-ra, aur62009613-ra, aur62010058-ra, aur62011876-ra, aur62013050-ra, aur62015576-ra, aur62015972-ra, aur62021177-ra, aur62024719-ra, aur62033304-ra, aur62038378-ra, aur62040949-ra, aur62043398-ra

MapMan bin: Cytoskeleton organisation > microfilament network > actin polymerisation > actin-depolymerizing factor (ADF)
Identifier: 20.2.2.8
Parent bin: Cytoskeleton organisation > microfilament network > actin polymerisation
